N-acetylmuramate degradation in Pontibacillus yanchengensis Y32

Class: Amino-sugar metabolism. Proteins placed by automatic annotation (unreviewed entries).

Member: N-acetylmuramic acid 6-phosphate etherase (EC 4.2.1.126). Genes: murQ (N782_01005, A0A0A2TGE5), murQ (N782_01080, A0A0A2TKP7)
  N-acetyl-D-muramate 6-phosphate + H2O = N-acetyl-D-glucosamine 6-phosphate + (R)-lactate [RHEA:26410]
